L-proline biosynthesis in Pseudoxanthomonas wuyuanensis

Class: Amino-acid biosynthesis. Proteins placed by automatic annotation (unreviewed entries).

Sub-pathway: L-glutamate 5-semialdehyde from L-glutamate
Step 1 of 2: glutamate 5-kinase (EC 2.7.2.11). Genes: proB (SAMN06296416_101237, A0A286CW58)
  L-glutamate + ATP = L-glutamyl 5-phosphate + ADP [RHEA:14877]
Step 2 of 2: glutamate-5-semialdehyde dehydrogenase (EC 1.2.1.41). Genes: proA (SAMN06296416_101238, A0A286CW59)
  L-glutamate 5-semialdehyde + phosphate + NADP(+) = L-glutamyl 5-phosphate + NADPH + H(+) [RHEA:19541]

Sub-pathway: L-proline from L-glutamate 5-semialdehyde
Step 1 of 1: pyrroline-5-carboxylate reductase (EC 1.5.1.2). Genes: proC (SAMN06296416_109123, A0A286DCM8)
  L-proline + NADP(+) = (S)-1-pyrroline-5-carboxylate + NADPH + 2 H(+) [RHEA:14109]
  L-proline + NAD(+) = (S)-1-pyrroline-5-carboxylate + NADH + 2 H(+) [RHEA:14105]
